UDP-alpha-D-xylose biosynthesis in Dendroctonus ponderosae

Class: Nucleotide-sugar biosynthesis. Proteins placed by automatic annotation (unreviewed entries).

Sub-pathway: UDP-alpha-D-xylose from UDP-alpha-D-glucuronate
Step 1 of 1: UDP-glucuronate decarboxylase (EC 4.1.1.35). Genes: J3JUJ3
  UDP-alpha-D-glucuronate + H(+) = UDP-alpha-D-xylose + CO2 [RHEA:23916]
